EMBL GEMs Thiothrix lacustris DSM 21227: Fatty Acid Metabolism
Organism: Thiothrix lacustris DSM 21227
6 reactions.
The model file names no subsystems; reactions are grouped by the subsystem or pathway that their identifiers have in BiGG, VMH, KEGG or MetaCyc, so a group may be only a fragment of its pathway.

- ATP + 9 CoA + 7 FAD + 8 H2O + 8 NAD+ + Octadecenoate (n-C18:1) → 9 Acetyl-CoA + AMP + 7 FADH2 + 8 H+ + 8 NADH + Diphosphate in the cytosol. FAO10, no gene assigned.
- Decanoate (n-C10:0) + 3 H+ + Malonyl-CoA + 2 NADPH → CO2 + CoA + Dodecanoate (n-C12:0) + H2O + 2 NADP+ in the cytosol. Fatty acid synthase  n C120 (EC 2.3.1.85), no gene assigned.
- H2O + Phosphatidyl 1D myo inositol → 1,2-Diacyl-sn-glycerol (dihexadecanoyl, n-C16:0) + H+ + 1D-myo-Inositol 1-phosphate in the cytosol. PLCD, no gene assigned.
- H2O + Phosphatidylethanolamine (dihexadecanoyl, n-C16:0) → 2-Acyl-sn-glycero-3-phosphoethanolamine (n-C16:0) + H+ + Hexadecanoate (n-C16:0) in the cytosol. PLIPA1E160 (EC 3.1.1.32), no gene assigned.
- H2O + Phosphatidylethanolamine (dioctadecanoyl, n-C18:0) → 2-Acyl-sn-glycero-3-phosphoethanolamine (n-C18:0) + H+ + Octadecanoate (n-C18:0) in the cytosol. PLIPA1E180 (EC 3.1.1.32), no gene assigned.
- ATP + 9 CoA + 8 FAD + 8 H2O + 8 NAD+ + Octadecanoate (n-C18:0) → 9 Acetyl-CoA + AMP + 8 FADH2 + 8 H+ + 8 NADH + Diphosphate in the cytosol. Fatty acid oxidation (octadecanoate), no gene assigned.